Organism: Nonlabens spongiae. Proteins placed by automatic annotation (unreviewed entries).

Sub-pathway: 7,8-diaminononanoate from 8-amino-7-oxononanoate (SAM route)
Step 1 of 1: adenosylmethionine--8-amino-7-oxononanoate transaminase (EC 2.6.1.62). Genes: bioA (BST97_08870, A0A1W6MKI1)
  (8S)-8-amino-7-oxononanoate + S-adenosyl-L-methionine = S-adenosyl-4-methylsulfanyl-2-oxobutanoate + (7R,8S)-7,8-diammoniononanoate [RHEA:16861]

Sub-pathway: biotin from 7,8-diaminononanoate
Step 1 of 2: dethiobiotin synthase (EC 6.3.3.3). Genes: bioD (BST97_08875, A0A1W6MKH7)
  (7R,8S)-7,8-diammoniononanoate + CO2 + ATP = (4R,5S)-dethiobiotin + ADP + phosphate + 3 H(+) [RHEA:15805]
Step 2 of 2: biotin synthase (EC 2.8.1.6). Genes: bioB (BST97_09215, A0A1W6MKN6)
  (4R,5S)-dethiobiotin + (sulfur carrier)-SH + 2 reduced [2Fe-2S]-[ferredoxin] + 2 S-adenosyl-L-methionine = (sulfur carrier)-H + biotin + 2 5'-deoxyadenosine + 2 L-methionine + 2 oxidized [2Fe-2S]-[ferredoxin] [RHEA:22060]

Pathway: biotin biosynthesis (cofactor biosynthesis) in Nonlabens spongiae.
